One subsystem of EMBL GEMs Chlamydia muridarum str Nigg, a genome-scale metabolic model of Chlamydia muridarum str Nigg: 27 reactions and 3 genes.
The model file names no subsystems; reactions are grouped by the subsystem or pathway that their identifiers have in BiGG, VMH, KEGG or MetaCyc, so a group may be only a fragment of its pathway.

- Acetoacetate [extracellular space] + H+ [extracellular space] ⇌ Acetoacetate [cytosol] + H+ [cytosol]. Acetoacetate transport via proton symport, no gene assigned.
- Acetaldehyde [extracellular space] ⇌ Acetaldehyde [cytosol]. Acetaldehyde reversible transport, spontaneous (no gene).
- Adenine [extracellular space] + H+ [extracellular space] → Adenine [cytosol] + H+ [cytosol]. Adenine transport in via proton symport, no gene assigned.
- 2-Oxoglutarate [extracellular space] + H+ [extracellular space] ⇌ 2-Oxoglutarate [cytosol] + H+ [cytosol]. 2 oxoglutarate reversible transport via symport, encoded by WP_010230542.1.
- L-Alanine [extracellular space] + H+ [extracellular space] ⇌ L-Alanine [cytosol] + H+ [cytosol]. L alanine reversible transport via proton symport, encoded by WP_010231227.1.
- L-Alanine [extracellular space] + Sodium [extracellular space] → L-Alanine [cytosol] + Sodium [cytosol]. Alanine-Sodium symporter, encoded by WP_010231227.1.
- D Arabinose [extracellular space] ⇌ D Arabinose [cytosol]. D arabinose reversible transport, no gene assigned.
- Butyrate (n-C4:0) [extracellular space] + H+ [extracellular space] ⇌ Butyrate (n-C4:0) [cytosol] + H+ [cytosol]. Butyrate transport via proton symport, reversible, no gene assigned.
- Benzoate [extracellular space] ⇌ Benzoate [cytosol]. Benzoate transport (diffusion), spontaneous (no gene).
- CO2 [extracellular space] ⇌ CO2 [cytosol]. CO2 transporter via diffusion, spontaneous (no gene).
- Ethanolamine [extracellular space] ⇌ Ethanolamine [cytosol]. Ethanolamine transport via diffusion  extracellular, no gene assigned.
- Ethanol [extracellular space] ⇌ Ethanol [cytosol]. Ethanol reversible transport, no gene assigned.
- Phosphoenolpyruvate [cytosol] + D-Fructose [extracellular space] → D-Fructose 6-phosphate [cytosol] + Pyruvate [cytosol]. Fructose transport via PEP:Pyr PTS (f6p generating), no gene assigned.
- D-Glyceraldehyde [extracellular space] ⇌ D-Glyceraldehyde [cytosol]. Glyceraldehyde facilitated diffusion, no gene assigned.
- Glycolate [extracellular space] + H+ [extracellular space] ⇌ Glycolate [cytosol] + H+ [cytosol]. Glycolate transport via proton symport, reversible, no gene assigned.
- Glycerol [cytosol] ⇌ Glycerol [extracellular space]. Glycerol transport via channel, no gene assigned.
- Glycine [extracellular space] + H+ [extracellular space] ⇌ Glycine [cytosol] + H+ [cytosol]. Glycine reversible transport via proton symport, encoded by WP_010231227.1.
- H2O [extracellular space] ⇌ H2O [cytosol]. H2O transport via diffusion, spontaneous (no gene).
- Hydrogen sulfide [extracellular space] ⇌ Hydrogen sulfide [cytosol]. H2St, spontaneous (no gene).
- Methanol [extracellular space] ⇌ Methanol [cytosol]. Methanol diffusion, no gene assigned.
- H+ [extracellular space] + L-Methionine [extracellular space] ⇌ H+ [cytosol] + L-Methionine [cytosol]. L methionine reversible transport via proton symport, no gene assigned.
- Ammonium [extracellular space] ⇌ Ammonium [cytosol]. Ammonia reversible transport, spontaneous (no gene).
- H+ [extracellular space] + NMN [extracellular space] → H+ [cytosol] + NMN [cytosol]. Nmntp, no gene assigned.
- O2 [extracellular space] ⇌ O2 [cytosol]. O2 transport  diffusion, spontaneous (no gene).
- H+ [extracellular space] + Phosphate [extracellular space] ⇌ H+ [cytosol] + Phosphate [cytosol]. Phosphate reversible transport via symport, encoded by WP_010229264.1.
- H+ [extracellular space] + Succinate [extracellular space] ⇌ H+ [cytosol] + Succinate [cytosol]. Succinate transport via proton symport, encoded by WP_010230542.1.
- H+ [extracellular space] + Thiamin [extracellular space] → H+ [cytosol] + Thiamin [cytosol]. Thiamine transport in via proton symport, no gene assigned.

Subsystem: Transport, extracellular